# DNA replication - Candidatus Walczuchella monophlebidarum
KEGG pathway elv03030
Organism: Candidatus Walczuchella monophlebidarum (Prokaryotes > Bacteria > Bacteroidota > Walczuchella)
Genes are placed on KEGG's reference pathway by orthology. The organism may not use every step.
Only part of this genome's gene assignments is listed here.
Class: Genetic Information Processing > Replication and repair

[Genes]
* dnaE_dnaQ (FNIIJ_109): DNA polymerase III subunit alpha [K02337; EC 2.7.7.7]
* dnaN (FNIIJ_128): DNA polymerase III subunit beta [K02338; EC 2.7.7.7]
* holA (FNIIJ_105): DNA polymerase III subunit delta [K02340; EC 2.7.7.7]
* holB (FNIIJ_305): DNA polymerase III subunit delta' [K02341; EC 2.7.7.7]
* dnaX (FNIIJ_269): DNA polymerase III subunit gamma/tau [K02343; EC 2.7.7.7]
